MapMan bin: Photosynthesis > photophosphorylation > photosystem II > assembly > assembly factor (HCF106)
Species: Olea europaea
Database: MapMan bin assignment (PLAZA 5.0)
Identifier: 1.1.1.3.4
Parent bin: Photosynthesis > photophosphorylation > photosystem II > assembly

Genes assigned to this bin (2):
- Oeu022600.1
- Oeu004115.1
